Vps72
Organism: Rattus norvegicus (translated from human by orthology)
Evidence: text mining, prediction, high-throughput screens or automatic expansion of pathway diagrams; not curated as such by hand
Identifier: B1WC45

Text-mined or predicted regulation:
Csnk1e acts on Vps72 [NetworKIN; PMID 17570479]
Prkdc acts on Vps72 [NetworKIN; PMID 17570479]
Signalling regulators without a cited paper, each acts on Vps72: Camk4 [PhosphoNetworks]
Tp53 (Cellular tumor antigen p53) regulates transcription of Vps72 [PAZAR, DoRothEA confidence D; PMID 21394211]
Transcription factors without a cited paper, each regulates transcription of Vps72: A0A8I5ZMQ8 [ARACNe-GTEx, PAZAR, DoRothEA confidence D]; A0A8I6ASJ8, Cux1 [ReMap, DoRothEA confidence D]; A6JIQ4 [ENCODE-proximal]; Egr1, Ets1, Foxa1, Foxp1, Gata3, Tfap2c [PAZAR, DoRothEA confidence D]